Nucleotide metabolism > pyrimidines > salvage pathway > uridine/cytidine kinase (UCK)
Setaria viridis, MapMan bin assignment (PLAZA 5.0)

Identifier: 6.2.2.1
Parent bin: Nucleotide metabolism > pyrimidines > salvage pathway

Genes assigned to this bin (3):
- LOC117843627 (uridine/cytidine kinase UKL1, chloroplastic)
- LOC117849648 (uridine kinase-like protein 3)
- LOC117860500 (uridine/cytidine kinase UKL1, chloroplastic)
